Organism: Zostera marina
Source: MapMan bin assignment (PLAZA 5.0)

Genes assigned to this bin (5):
Zosma01g33900, Zosma05g14740, Zosma05g05770, Zosma03g09730, Zosma04g18940

MapMan bin: Multi-process regulation > SnRK1-kinase regulatory system > SnRK1 protein kinase complex > regulatory subunit gamma
Identifier: 27.3.1.3
Parent bin: Multi-process regulation > SnRK1-kinase regulatory system > SnRK1 protein kinase complex
